Pathway: Pyruvate metabolism - Martelella endophytica
KEGG pathway mey00620
Organism: Martelella endophytica (Prokaryotes > Bacteria > Alphaproteobacteria > Martelella)
The steps and any description are KEGG's general ones. This genome's genes are matched to them by orthology.
Class: Metabolism > Carbohydrate metabolism

Pyruvate oxidation, pyruvate => acetyl-CoA (module M00307, complete in this genome):
1) Pyruvate + Thiamin diphosphate => 2-(alpha-Hydroxyethyl)thiamine diphosphate. Pyruvate + Thiamin diphosphate <=> 2-(alpha-Hydroxyethyl)thiamine diphosphate + CO2 (R00014, EC 1.2.4.1). Catalysed by pyruvate dehydrogenase E1 component subunit alpha: TM49_16610; pyruvate dehydrogenase E1 component subunit beta: TM49_16605.
2) 2-(alpha-Hydroxyethyl)thiamine diphosphate + Enzyme N6-(lipoyl)lysine <=> [Dihydrolipoyllysine-residue acetyltransferase] S-acetyldihydrolipoyllysine + Thiamin diphosphate (R03270, EC 1.2.4.1). Catalysed by pyruvate dehydrogenase E1 component subunit alpha: TM49_16610; pyruvate dehydrogenase E1 component subunit beta: TM49_16605.
3) [Dihydrolipoyllysine-residue acetyltransferase] S-acetyldihydrolipoyllysine <=> Acetyl-CoA + Enzyme N6-(dihydrolipoyl)lysine. Acetyl-CoA + Enzyme N6-(dihydrolipoyl)lysine <=> CoA + [Dihydrolipoyllysine-residue acetyltransferase] S-acetyldihydrolipoyllysine (R02569, EC 2.3.1.12). Catalysed by pyruvate dehydrogenase E2 component (dihydrolipoyllysine-residue acetyltransferase): TM49_16600.
  Alternative to steps 1-3: Pyruvate => Acetyl-CoA. Pyruvate + CoA + NAD+ <=> Acetyl-CoA + CO2 + NADH + H+ (R00209, EC 1.2.1.104). Catalysed by pyruvate dehydrogenase E1 component subunit alpha: TM49_16610; pyruvate dehydrogenase E1 component subunit beta: TM49_16605; dihydrolipoyl dehydrogenase: TM49_11060, TM49_16585; pyruvate dehydrogenase E2 component (dihydrolipoyllysine-residue acetyltransferase): TM49_16600.
4) Enzyme N6-(dihydrolipoyl)lysine <=> Enzyme N6-(lipoyl)lysine. Enzyme N6-(dihydrolipoyl)lysine + NAD+ <=> Enzyme N6-(lipoyl)lysine + NADH + H+ (R07618, EC 1.8.1.4). Catalysed by dihydrolipoyl dehydrogenase: TM49_11060, TM49_16585.

Phosphate acetyltransferase-acetate kinase pathway, acetyl-CoA => acetate (module M00579, complete in this genome):
1) Acetyl-CoA <=> Acetyl phosphate. Acetyl-CoA + Orthophosphate <=> CoA + Acetyl phosphate (R00230, EC 2.3.1.8). Catalysed by phosphate acetyltransferase: TM49_05730.
2) Acetyl phosphate <=> Acetate. ATP + Acetate <=> ADP + Acetyl phosphate (R00315, EC 2.7.2.1). Catalysed by acetate kinase: TM49_18005.

CAM (Crassulacean acid metabolism), light (module M00169, complete in this genome):
1) (S)-Malate <=> Pyruvate + CO2. (S)-Malate + NADP+ <=> Pyruvate + CO2 + NADPH + H+ (R00216, EC 1.1.1.40). Catalysed by malate dehydrogenase (oxaloacetate-decarboxylating)(NADP+): TM49_08320.
2) Pyruvate <=> Phosphoenolpyruvate. ATP + Pyruvate + Orthophosphate <=> AMP + Phosphoenolpyruvate + Diphosphate (R00206, EC 2.7.9.1). Catalysed by pyruvate, orthophosphate dikinase: TM49_11660.

Further reactions:
  Oxaloacetate <=> (S)-Malate. (S)-Malate + NAD+ <=> Oxaloacetate + NADH + H+ (R00342, EC 1.1.1.37). Catalysed by malate dehydrogenase: TM49_11030.
  Phosphoenolpyruvate => Pyruvate. ATP + Pyruvate <=> ADP + Phosphoenolpyruvate (R00200, EC 2.7.1.40). Catalysed by pyruvate kinase: TM49_12755.
  Acetyl-CoA + Formate <=> Pyruvate. Acetyl-CoA + Formate <=> CoA + Pyruvate (R00212, EC 2.3.1.54). Catalysed by formate C-acetyltransferase: TM49_14375.
  Acetate <=> Acetyl adenylate. ATP + Acetate <=> Diphosphate + Acetyl adenylate (R00316, EC 6.2.1.1). Catalysed by acetyl-CoA synthetase: TM49_04855.
  Acetyl adenylate <=> Acetyl-CoA. Acetyl adenylate + CoA <=> AMP + Acetyl-CoA (R00236, EC 6.2.1.1). Catalysed by acetyl-CoA synthetase: TM49_04855.
  Acetyl-CoA => Acetoacetyl-CoA. 2 Acetyl-CoA <=> CoA + Acetoacetyl-CoA (R00238, EC 2.3.1.9). Catalysed by acetyl-CoA C-acetyltransferase: TM49_02000.
  Acetyl-CoA => (R)-2-Hydroxybutane-1,2,4-tricarboxylate. Acetyl-CoA + H2O + 2-Oxoglutarate <=> (R)-2-Hydroxybutane-1,2,4-tricarboxylate + CoA (R00271, EC 2.3.3.14). Catalysed by homocitrate synthase NifV: TM49_15540.
  Acetyl-CoA => (S)-Malate. (S)-Malate + CoA <=> Acetyl-CoA + H2O + Glyoxylate (R00472, EC 2.3.3.9). Catalysed by malate synthase: TM49_06025.
  Pyruvate => Oxaloacetate. ATP + Pyruvate + HCO3- <=> ADP + Orthophosphate + Oxaloacetate (R00344, EC 6.4.1.1). Catalysed by pyruvate carboxylase: TM49_04800.
  Pyruvate => Acetate. Pyruvate + Ubiquinone + H2O <=> Acetate + Ubiquinol + CO2 (R03145, EC 1.2.5.1). Catalysed by pyruvate dehydrogenase (quinone): TM49_02305, TM49_14610.
  Acetyl-CoA => Malonyl-CoA. ATP + Acetyl-CoA + HCO3- <=> ADP + Orthophosphate + Malonyl-CoA (R00742, EC 6.4.1.2). Catalysed by acetyl-CoA carboxylase, biotin carboxylase subunit: TM49_02780, TM49_12985; acetyl-CoA carboxylase carboxyl transferase subunit alpha: TM49_11905; acetyl-CoA carboxylase biotin carboxyl carrier protein: TM49_02785, TM49_12990.
  Acetyl-CoA <=> Acetate. Acetyl-CoA + Propanoate <=> Acetate + Propanoyl-CoA (R00928, EC 2.8.3.1). Catalysed by propionate CoA-transferase: TM49_05310.
  Acetyl-CoA => alpha-Isopropylmalate. alpha-Isopropylmalate + CoA <=> Acetyl-CoA + 3-Methyl-2-oxobutanoic acid + H2O (R01213, EC 2.3.3.13). Catalysed by 2-isopropylmalate synthase: TM49_10260, TM49_14525.
  (R)-Lactate => Pyruvate. (R)-Lactate + 2 Ferricytochrome c <=> Pyruvate + 2 Ferrocytochrome c + 2 H+ (R00197, EC 1.1.2.4). Catalysed by D-lactate dehydrogenase (cytochrome): TM49_13225.
  (R)-Lactate <=> Pyruvate. (R)-Lactate + NAD+ <=> Pyruvate + NADH + H+ (R00704, EC 1.1.1.28). Catalysed by D-lactate dehydrogenase: TM49_10155.
  Oxaloacetate <=> Phosphoenolpyruvate. ATP + Oxaloacetate <=> ADP + Phosphoenolpyruvate + CO2 (R00341, EC 4.1.1.49). Catalysed by phosphoenolpyruvate carboxykinase (ATP): TM49_06155.
  Phosphoenolpyruvate => Pyruvate. Nucleoside triphosphate + Pyruvate <=> NDP + Phosphoenolpyruvate (R02320, EC 2.7.1.40). Catalysed by pyruvate kinase: TM49_12755.
  (S)-Malate <=> Fumarate. (S)-Malate <=> Fumarate + H2O (R01082, EC 4.2.1.2). Catalysed by fumarate hydratase, class II: fumC (TM49_17760).
  (S)-Lactate => Pyruvate. (S)-Lactate + 2 Ferricytochrome c <=> Pyruvate + 2 Ferrocytochrome c + 2 H+ (R00196, EC 1.1.2.3). Catalysed by L-lactate dehydrogenase (cytochrome): lldD (TM49_02130).
  (S)-Lactate <=> Pyruvate. (S)-Lactate + NAD+ <=> Pyruvate + NADH + H+ (R00703, EC 1.1.1.27). Catalysed by L-lactate dehydrogenase: TM49_00070.
  Acetaldehyde <=> Acetyl-CoA. Acetaldehyde + CoA + NAD+ <=> Acetyl-CoA + NADH + H+ (R00228, EC 1.2.1.10). Catalysed by acetaldehyde dehydrogenase / alcohol dehydrogenase: TM49_20585.
  Acetaldehyde <=> Acetate. Acetaldehyde + NAD+ + H2O <=> Acetate + NADH + H+ (R00710, EC 1.2.1.3). Catalysed by aldehyde dehydrogenase (NAD+): TM49_09110, TM49_09675.
  Acetaldehyde <=> Acetate. Acetaldehyde + NADP+ + H2O <=> Acetate + NADPH + H+ (R00711, EC 1.2.1.-). Catalysed by aldehyde dehydrogenase: TM49_22270.
  Ethanol <=> Acetaldehyde. Ethanol + NAD+ <=> Acetaldehyde + NADH + H+ (R00754, EC 1.1.1.1). Catalysed by S-(hydroxymethyl)glutathione dehydrogenase / alcohol dehydrogenase: TM49_17000; acetaldehyde dehydrogenase / alcohol dehydrogenase: TM49_20585; alcohol dehydrogenase, propanol-preferring: TM49_07250.
  (R)-S-Lactoylglutathione => (R)-Lactate. (R)-S-Lactoylglutathione + H2O <=> Glutathione + (R)-Lactate (R01736, EC 3.1.2.6). Catalysed by hydroxyacylglutathione hydrolase: TM49_10505, TM49_20355.
  (R)-Lactaldehyde <=> Methylglyoxal. (R)-Lactaldehyde + NAD+ <=> Methylglyoxal + NADH + H+ (R02527, EC 1.1.1.79). Catalysed by glyoxylate/hydroxypyruvate reductase: TM49_03635.
  (R)-S-Lactoylglutathione <=> Methylglyoxal. (R)-S-Lactoylglutathione <=> Glutathione + Methylglyoxal (R02530, EC 4.4.1.5). Catalysed by lactoylglutathione lyase: TM49_03960, TM49_04820, TM49_05715, TM49_17630.

Compounds on the reference map, across all species:
Pyruvate; Acetyl-CoA; Acetate; Oxaloacetate; Succinate; Formate; Thiamin diphosphate; Phosphoenolpyruvate; Malonyl-CoA; Acetaldehyde; Fumarate; (S)-Malate; (S)-Lactate; Acetyl phosphate; (R)-Lactate; Acetoacetyl-CoA; (S)-Lactaldehyde; Ethanol; Methylglyoxal; (R)-Lactaldehyde; (R)-2-Hydroxybutane-1,2,4-tricarboxylate; (R)-2-Ethylmalate; alpha-Isopropylmalate; Acetylenedicarboxylate; (R)-S-Lactoylglutathione; 2-Hydroxyethylenedicarboxylate; 2-(alpha-Hydroxyethyl)thiamine diphosphate; Acetyl adenylate; 2-Propylmalate; Enzyme N6-(lipoyl)lysine; Enzyme N6-(dihydrolipoyl)lysine; [Dihydrolipoyllysine-residue acetyltransferase] S-acetyldihydrolipoyllysine

Modules complete in this genome:
  Phosphate acetyltransferase-acetate kinase pathway, acetyl-CoA => acetate (M00579)
  Pyruvate oxidation, pyruvate => acetyl-CoA (M00307)
  CAM (Crassulacean acid metabolism), light (M00169)

Related pathways:
  Glycolysis / Gluconeogenesis; Citrate cycle (TCA cycle); Fatty acid biosynthesis; Alanine, aspartate and glutamate metabolism; Glycine, serine and threonine metabolism; Valine, leucine and isoleucine biosynthesis; Lysine biosynthesis; Glyoxylate and dicarboxylate metabolism; Propanoate metabolism; Butanoate metabolism; Nicotinate and nicotinamide metabolism
